# Protein translocation > peroxisome > PEX19 insertion system > PEX3-recruiting component PEX16

Organism: Actinidia chinensis
Source: MapMan bin assignment (PLAZA 5.0)

Genes assigned to this bin (2):
- Actinidia31455
- Actinidia09581

Identifier: 23.4.2.3
Parent bin: Protein translocation > peroxisome > PEX19 insertion system
